Pentose phosphate pathway in Geodermatophilus nigrescens

Class: Carbohydrate degradation. Proteins placed by automatic annotation (unreviewed entries).

Sub-pathway: D-glyceraldehyde 3-phosphate and beta-D-fructose 6-phosphate from D-ribose 5-phosphate and D-xylulose 5-phosphate (non-oxidative stage)
Step 2 of 3: transaldolase (EC 2.2.1.2). Genes: tal (SAMN05444351_2351, A0A1M5J559)
  D-sedoheptulose 7-phosphate + D-glyceraldehyde 3-phosphate = D-erythrose 4-phosphate + beta-D-fructose 6-phosphate [RHEA:17053]

Sub-pathway: D-ribulose 5-phosphate from D-glucose 6-phosphate (oxidative stage)
Step 1 of 3: glucose-6-phosphate dehydrogenase (NADP(+)) (EC 1.1.1.49); glucose-6-phosphate dehydrogenase [NAD(P)(+)] (EC 1.1.1.363). Genes: zwf (SAMN05444351_0511, A0A1M5DSR4), zwf (SAMN05444351_2352, A0A1M5J584)
  D-glucose 6-phosphate + NADP(+) = 6-phospho-D-glucono-1,5-lactone + NADPH + H(+) [RHEA:15841]
Step 2 of 3: 6-phosphogluconolactonase (EC 3.1.1.31). Genes: pgl (SAMN05444351_2354, A0A1M5J564)
  6-phospho-D-glucono-1,5-lactone + H2O = 6-phospho-D-gluconate + H(+) [RHEA:12556]
Step 3 of 3: phosphogluconate dehydrogenase (NADP(+)-dependent, decarboxylating) (EC 1.1.1.44). Genes: SAMN05444351_1947 (A0A1M5I853)
  6-phospho-D-gluconate + NADP(+) = D-ribulose 5-phosphate + CO2 + NADPH [RHEA:10116]
